MapMan bin: Vesicle trafficking > post-Golgi trafficking > vesicle tethering > HOPS/CORVET tethering complexes > CORVET-specific component VPS3
Species: Triticum dicoccoides
Database: MapMan bin assignment (PLAZA 5.0)
Identifier: 22.3.4.9.7
Parent bin: Vesicle trafficking > post-Golgi trafficking > vesicle tethering > HOPS/CORVET tethering complexes

Genes assigned to this bin (1):
- TRIDC1AG001220
